L-cysteine biosynthesis in Rhodonellum psychrophilum GCM71 = DSM 17998

Class: Amino-acid biosynthesis. Proteins placed by automatic annotation (unreviewed entries).

Sub-pathway: L-cysteine from L-homocysteine and L-serine
Step 1 of 2: cystathionine beta-synthase (EC 4.2.1.22). Genes: P872_24925 (U5C2Z0)
  L-homocysteine + L-serine = L,L-cystathionine + H2O [RHEA:10112]

Sub-pathway: L-cysteine from L-serine
Step 2 of 2: cysteine synthase (EC 2.5.1.47). Genes: P872_24130 (U5C6R8)
  O-acetyl-L-serine + hydrogen sulfide = L-cysteine + acetate [RHEA:14829]
